Organism: Brochothrix thermosphacta. Proteins placed by automatic annotation (unreviewed entries).

Sub-pathway: UDP-N-acetyl-alpha-D-glucosamine from N-acetyl-alpha-D-glucosamine 1-phosphate
Step 1 of 1: UDP-N-acetylglucosamine diphosphorylase (EC 2.7.7.23); glucosamine-1-phosphate N-acetyltransferase (EC 2.3.1.157). Genes: glmU (CNY62_06160, A0A1D2LGS4)
  N-acetyl-alpha-D-glucosamine 1-phosphate + UTP + H(+) = UDP-N-acetyl-alpha-D-glucosamine + diphosphate [RHEA:13509]
  alpha-D-glucosamine 1-phosphate + acetyl-CoA = N-acetyl-alpha-D-glucosamine 1-phosphate + CoA + H(+) [RHEA:13725]

Pathway: UDP-N-acetyl-alpha-D-glucosamine biosynthesis (nucleotide-sugar biosynthesis) in Brochothrix thermosphacta.
